One subsystem of EMBL GEMs Xylella fastidiosa 9a5c, a genome-scale metabolic model of Xylella fastidiosa 9a5c: 4 reactions and 1 gene.
The model file names no subsystems; reactions are grouped by the subsystem or pathway that their identifiers have in BiGG, VMH, KEGG or MetaCyc, so a group may be only a fragment of its pathway.

1. Fatty acid  CoA ligase  hexadecanoate, EC 6.2.1.3
   ATP + CoA + Hexadecanoate (n-C16:0) -> AMP + Palmitoyl-CoA (n-C16:0CoA) + Diphosphate  (cytosol)
   Genes: WP_010894724.1

2. Fatty acid  CoA ligase  hexadecenoate
   ATP + CoA + Hexadecenoate (n-C16:1) -> AMP + Hexadecenoyl-CoA (n-C16:1CoA) + Diphosphate  (cytosol)
   Genes: WP_010894724.1

3. Fatty acid  CoA ligase  octadecanoate, EC 6.2.1.3
   ATP + CoA + Octadecanoate (n-C18:0) -> AMP + Diphosphate + Stearoyl-CoA (n-C18:0CoA)  (cytosol)

4. Fatty acid  CoA ligase  octadecenoate
   ATP + CoA + Octadecenoate (n-C18:1) -> AMP + Octadecenoyl-CoA (n-C18:1CoA) + Diphosphate  (cytosol)
   Genes: WP_010894724.1

Subsystem: Fatty acid activation